# Novobiocin biosynthesis - Ponticoccus alexandrii
KEGG pathway palx00401
Organism: Ponticoccus alexandrii (Prokaryotes > Bacteria > Alphaproteobacteria > Ponticoccus)
Genes are placed on KEGG's reference pathway by orthology. The organism may not use every step.
Class: Metabolism > Biosynthesis of other secondary metabolites

Reactions:
  L-Tyrosine <=> 3-(4-Hydroxyphenyl)pyruvate. L-Tyrosine + 2-Oxoglutarate <=> 3-(4-Hydroxyphenyl)pyruvate + L-Glutamate (R00734, EC 2.6.1.1, 2.6.1.9). Catalysed by aspartate aminotransferase: GQA70_16175; aspartate aminotransferase: GQA70_03355; histidinol-phosphate aminotransferase: GQA70_18950, hisC (GQA70_19980), GQA70_05600.
  Prephenate => 3-(4-Hydroxyphenyl)pyruvate. Prephenate + NAD+ <=> 3-(4-Hydroxyphenyl)pyruvate + CO2 + NADH + H+ (R01728, EC 1.3.1.12). Catalysed by cyclohexadieny/prephenate dehydrogenase: GQA70_18945.
